MapMan bin: Protein biosynthesis > ribosome biogenesis > small ribosomal subunit (SSU) > SSU processome > pre-40S ribosomal subunit nuclear assembly > assembly factor (NOC4)
Species: Cucumis sativus L.
Database: MapMan bin assignment (PLAZA 5.0)
Identifier: 17.1.3.2.1.13
Parent bin: Protein biosynthesis > ribosome biogenesis > small ribosomal subunit (SSU) > SSU processome > pre-40S ribosomal subunit nuclear assembly

Genes assigned to this bin (1):
- CsaV3_7G001920
